MapMan bin: Redox homeostasis > tocopherol biosynthesis > tocopherol cyclase (VTE1/TC)
Species: Capsicum annuum
Database: MapMan bin assignment (PLAZA 5.0)
Identifier: 10.6.5
Parent bin: Redox homeostasis > tocopherol biosynthesis

Genes assigned to this bin (1):
- CAN.G21.50
